Organism: Miscanthus sinensis
Source: MapMan bin assignment (PLAZA 5.0)

Genes assigned to this bin (2):
- Misin12G000300
- MisinT334500

MapMan bin: DNA damage response > homologous recombination repair (HR) > BRCC DNA-damage response complex > component BRCA2
Identifier: 14.3.2.1
Parent bin: DNA damage response > homologous recombination repair (HR) > BRCC DNA-damage response complex
